D-Amino acid metabolism - Athene noctua (little owl)
KEGG pathway anoc00470
Organism: Athene noctua (little owl) (Eukaryotes > Animals > Birds > Strigiformes)
The steps and any description are KEGG's general ones. This genome's genes are matched to them by orthology.
Only part of this genome's gene assignments is listed here.
Class: Metabolism > Metabolism of other amino acids

Reactions
  cis-4-Hydroxy-D-proline => 1-Pyrroline-4-hydroxy-2-carboxylate. cis-4-Hydroxy-D-proline + Oxygen <=> 1-Pyrroline-4-hydroxy-2-carboxylate + Hydrogen peroxide (R04221, EC 1.4.3.3). Catalysed by D-amino-acid oxidase: DAO (141967365).
  D-Ornithine => 5-Amino-2-oxopentanoic acid. D-Ornithine + H2O + Oxygen <=> 5-Amino-2-oxopentanoic acid + Ammonia + Hydrogen peroxide (R02457, EC 1.4.3.3). Catalysed by D-amino-acid oxidase: DAO.
  D-Arginine => 5-Guanidino-2-oxopentanoate. D-Arginine + H2O + Oxygen <=> 5-Guanidino-2-oxopentanoate + Ammonia + Hydrogen peroxide (R02923, EC 1.4.3.3). Catalysed by D-amino-acid oxidase: DAO.
  D-Aspartate => Oxaloacetate. D-Aspartate + H2O + Oxygen <=> Oxaloacetate + Ammonia + Hydrogen peroxide (R00359, EC 1.4.3.1). Catalysed by D-aspartate oxidase: DDO (141968585).
  D-Glutamine => D-Glutamate. D-Glutamine + H2O <=> D-Glutamate + Ammonia (R01579, EC 3.5.1.2). Catalysed by glutaminase: GLS (141962463).
  D-Glutamate => 5-Oxo-D-proline. D-Glutamate <=> 5-Oxo-D-proline + H2O (R01583, EC 4.2.1.48). Catalysed by D-glutamate cyclase: DGLUCY (141961579).
  L-Serine <=> D-Serine (R00589, EC 5.1.1.18). Catalysed by serine racemase: SRR (141968505).
  D-Serine <=> Pyruvate. D-Serine <=> Pyruvate + Ammonia (R00221, EC 4.3.1.18). Catalysed by D-serine ammonia-lyase: 141957195.
  D-Proline => 1-Pyrroline-2-carboxylate. D-Proline + Oxygen <=> 1-Pyrroline-2-carboxylate + Hydrogen peroxide (R02894, EC 1.4.3.3). Catalysed by D-amino-acid oxidase: DAO.
